KBase model GCF_001006045.1, a genome-scale metabolic model of Geoglobus ahangari: subsystems with one or two reactions
The model file names no subsystems; reactions are grouped by the subsystem or pathway that their identifiers have in BiGG, VMH, KEGG or MetaCyc, so a group may be only a fragment of its pathway.

1. (S)-3-Hydroxybutanoyl-CoA:NADP+ oxidoreductase, EC 1.1.1.157
   NADP + (S)-3-Hydroxybutyryl-CoA ⇌ NADPH + H+ + Acetoacetyl-CoA  (cytosol)
   Genes: GAH_RS01640 and GAH_RS07910
Subsystem: Benzoate degradation

1. diphosphate phosphohydrolase, EC 3.6.1.1
   H2O + PPi → 2 Phosphate + H+  (cytosol)
   Genes: GAH_RS07630
Subsystem: (aminomethyl)phosphonate degradation

1. Na+/Proline-L symporter
   L-Proline [extracellular space] + Na+ [extracellular space] ⇌ L-Proline [cytosol] + Na+ [cytosol]
   Genes: GAH_RS08765 and GAH_RS04385
2. calcium transport in/out via proton antiporter, EC 2.A.19.-.-
   Ca2+ [extracellular space] + H+ [cytosol] → Ca2+ [cytosol] + H+ [extracellular space]
Subsystem: Transport, extracellular

1. H2Ot5
   H2O [cytosol] → H2O [extracellular space]
Subsystem: Transport, Vacuolar

1. dihydroorotic acid (menaquinone-8), EC 1.3.3.1
   S-Dihydroorotate + Menaquinone 8 → Orotate + Menaquinol 8  (cytosol)
   Genes: GAH_RS09910 and GAH_RS09065
Subsystem: Purine and Pyrimidine Biosynthesis

1. Undecaprenyl-diphospho-N-acetylmuramoyl-(N-acetylglucosamine)-, EC 6.3.1.2
   ATP + NH3 + Undecaprenyl-diphospho-N-acetylmuramoyl-(N-acetylglucosamine)-L-alanyl-D-glutamyl-L-lysyl-D-alanyl-D-alanine → ADP + Phosphate + H+ + Undecaprenyl-diphospho-N-acetylmuramoyl-(N-acetylglucosamine)-L-alanyl-D-glutaminyl-L-lysyl-D-alanyl-D-alanine  (cytosol)
   Genes: glnA [GAH_RS08205]
Subsystem: Peptidoglycan Metabolism

1. myo-Inositol-1-phosphate synthase
   Inositol 1-phosphate ⇌ D-glucose-6-phosphate  (cytosol)
   Genes: GAH_RS09310
Subsystem: Inositol phosphate metabolism

1. Acylamide aminohydrolase, EC 3.5.1.4
   H2O + Benzamide → NH3 + Benzoate  (cytosol)
   Genes: GAH_RS02890
Subsystem: Aminobenzoate degradation

1. acetyl-CoA:acetoacetyl-CoA C-acetyltransferase (thioester-hydrolysing, carboxymethyl-forming), EC 2.3.3.10, 4.1.3.5
   H2O + Acetyl-CoA + Acetoacetyl-CoA → CoA + H+ + HMG-CoA  (cytosol)
   Genes: GAH_RS09325
Subsystem: Synthesis and degradation of ketone bodies

1. GTP 7,8-8,9-dihydrolase, EC 3.5.4.16
   H2O + GTP → Formate + H+ + 7,8-Dihydroneopterin 3'-triphosphate  (cytosol)
   Genes: mptA [GAH_RS05945]
2. 1,4-dihydroxy-2-naphthoate octaprenyltransferase, EC 2.5.1.74
   1-4-Dihydroxy-2-naphthoate + Farnesylfarnesylgeraniol → CO2 + PPi + 2-Demethylmenaquinol 8  (cytosol)
Subsystem: superpathway of chorismate metabolism

1. Choline sulfate sulfohydrolase, EC 3.1.6.6
   H2O + Choline sulfate → Sulfate + H+ + Choline  (cytosol)
   Genes: GAH_RS07220
Subsystem: choline-O-sulfate degradation

1. 6-Amino-2-oxohexanoate cyclation
   2-Oxo-6-aminocaproate → H2O + H+ + delta1-Piperideine-2-carboxylate  (cytosol)
2. Butanoyl-CoA:(acceptor) 2,3-oxidoreductase, EC 1.3.1.44, 1.3.8.1
   NADH + H+ + Crotonyl-CoA → NAD + Butyryl-CoA  (cytosol)
   Genes: (GAH_RS03115 and GAH_RS06585) or (GAH_RS02920 and GAH_RS10135 and GAH_RS02095 and GAH_RS00905 and GAH_RS07915 and GAH_RS02395 and GAH_RS03905)
Subsystem: Lysine degradation

1. 3-Hydroxyphenylacetate,NADH:oxygen oxidoreductase (3-hydroxylating), EC 1.14.13.3, 1.14.14.9
   NADH + O2 + H+ + 3-Hydroxyphenylacetate → H2O + NAD + Homoprotocatechuate  (cytosol)
   Genes: GAH_RS08355
2. 4-hydroxyphenylacetate,NADH:oxygen oxidoreductase (3-hydroxylating), EC 1.14.13.3, 1.14.14.9
   NADH + O2 + H+ + 4-Hydroxyphenylacetate → H2O + NAD + Homoprotocatechuate  (cytosol)
   Genes: GAH_RS08355
Subsystem: Tyrosine metabolism

1. UDPglucose 4-epimerase, EC 5.1.3.2
   UDP-glucose ⇌ UDP-galactose  (cytosol)
   Genes: GAH_RS01645 and GAH_RS02225
Subsystem: Galactose metabolism

1. fumarate reductase, EC 1.3.99.1
   Fumarate + Menaquinol 8 ⇌ Succinate + Menaquinone 8  (cytosol)
   Genes: GAH_RS03890 or sdhC [GAH_RS03875] or (GAH_RS03890 and GAH_RS03885)
2. fumarate reductase, EC 1.3.99.1
   Fumarate + 2-Demethylmenaquinol 8 ⇌ Succinate + 2-Demethylmenaquinone 8  (cytosol)
   Genes: GAH_RS03890 or sdhC [GAH_RS03875] or (GAH_RS03890 and GAH_RS03885)
Subsystem: Citric Acid Cycle

1. NADH dehydrogenase (ubiquinone-8 & 3.5 protons), EC 1.6.5.3
   NADH [cytosol] + 4.5 H+ [cytosol] + Ubiquinone-8 [cytosol] ⇌ NAD [cytosol] + 3.5 H+ [extracellular space] + Ubiquinol-8 [cytosol]
   Genes: GAH_RS00895 or (nuoH [GAH_RS01695] and GAH_RS01720 and GAH_RS06295 and GAH_RS06280 and GAH_RS06285 and nuoB [GAH_RS01705] and GAH_RS01715 and GAH_RS01690 and GAH_RS01700 and GAH_RS01725)
Subsystem: Oxidoreduction of electron transfer metabolites

1. Ammonia:ferredoxin oxidoreductase, EC 1.7.7.1
   2 H2O + NH3 + 6 Oxidizedferredoxin ⇌ 8 H+ + Nitrite + 6 Reducedferredoxin  (cytosol)
   Genes: GAH_RS10200
2. carbonate hydro-lyase (carbon-dioxide-forming), EC 4.2.1.1
   H2O + CO2 → H+ + H2CO3  (cytosol)
Subsystem: Nitrogen metabolism

1. Farnesyl diphosphate:Isopentenyl diphosphate farnesyl cistransferase, EC 2.5.1.-
   Isopentenyldiphosphate + Farnesyldiphosphate → PPi + H+ + trans,trans,cis-Geranylgeranyl diphosphate  (cytosol)
   Genes: GAH_RS08390 and uppS [GAH_RS00340]
Subsystem: rubber biosynthesis

1. acyl-CoA dehydrogenase (hexadecanoyl-CoA)
   NADH + H+ + (2E)-Hexadecenoyl-CoA → NAD + Palmitoyl-CoA  (cytosol)
   Genes: GAH_RS03115 and GAH_RS06585
Subsystem: Lipids

1. L-cysteinylglycine dipeptidase, EC 3.4.11.1, 3.4.11.2, 3.4.11.23
   H2O + Cys-Gly ⇌ Glycine + L-Cysteine  (cytosol)
   Genes: map [GAH_RS04280] or GAH_RS04285
2. glutathione gamma-glutamylaminopeptidase, EC 2.3.2.2, 3.4.19.13
   L-Glutamate + Cys-Gly → H2O + GSH  (cytosol)
Subsystem: Glutathione metabolism

1. D-Mannose 6-phosphate 1,6-phosphomutase, EC 5.4.2.8
   D-mannose-6-phosphate ⇌ D-Mannose1-phosphate  (cytosol)
   Genes: glmM [GAH_RS09415]
2. GDP:D-mannose-1-phosphate guanylyltransferase, EC 2.7.7.22
   GDP + D-Mannose1-phosphate ⇌ Phosphate + GDP-mannose  (cytosol)
   Genes: GAH_RS02925
Subsystem: Fructose and mannose metabolism

1. S-adenosyl-L-methionine:uroporphyrinogen-III C-methyltransferase, EC 2.1.1.107
   S-Adenosyl-L-methionine + UroporphyrinogenIII ⇌ S-Adenosyl-homocysteine + H+ + Precorrin 1  (cytosol)
   Genes: cobA [GAH_RS01385] and cobA [GAH_RS08065]
2. S-adenosyl-L-methionine:precorrin-1 C-methyltransferase, EC 2.1.1.107
   S-Adenosyl-L-methionine + Precorrin 1 ⇌ S-Adenosyl-homocysteine + Precorrin 2  (cytosol)
   Genes: cobA [GAH_RS01385] and cobA [GAH_RS08065]
Subsystem: adenosylcobalamin biosynthesis II (aerobic)

1. Acetoacetate:CoA ligase (AMP-forming), EC 6.2.1.16
   ATP + CoA + Acetoacetate → PPi + AMP + H+ + Acetoacetyl-CoA  (cytosol)
   Genes: GAH_RS08755 and GAH_RS10140 and GAH_RS02090 and GAH_RS03085 and GAH_RS05495
Subsystem: Butanoate metabolism

1. O-Phospho-4-hydroxy-L-threonine phospho-lyase (adding water), EC 4.2.3.1
   H2O + 4-(Phosphonooxy)-threonine → Phosphate + 4-Hydroxy-L-threonine  (cytosol)
   Genes: thrC [GAH_RS05665] and thrC [GAH_RS00005]
2. Pyridoxal 5-phosphate synthase
   L-Glutamine + Glyceraldehyde3-phosphate + D-Ribulose5-phosphate → 3 H2O + Phosphate + Pyridoxal phosphate + L-Glutamate + H+  (cytosol)
   Genes: pdxT [GAH_RS00230] or pdxS [GAH_RS00225]
Subsystem: Vitamin B6 metabolism

1. thiazole phosphate synthesis
   ATP + L-Tyrosine + L-Cysteine + 1-deoxy-D-xylulose5-phosphate → H2O + CO2 + PPi + AMP + L-Alanine + 2 H+ + 4-Methyl-5--2-phosphoethyl-thiazole + 4-Hydroxy-benzylalcohol  (cytosol)
   Genes: GAH_RS00015 and GAH_RS10170 and GAH_RS06690
2. S-adenosylmethione:2-demethylmenaquinone methyltransferase
   S-Adenosyl-L-methionine + 2-Demethylmenaquinone 8 → S-Adenosyl-homocysteine + H+ + Menaquinone 8  (cytosol)
Subsystem: Cofactor and Prosthetic Group Biosynthesis

1. fumarate reductase complex (i.e. FRD, involved in anaerobic respiration, repressed in aerobic respiration), EC 1.3.5.1, 1.3.99.1
   Succinate + Ubiquinone-8 ⇌ Fumarate + Ubiquinol-8  (cytosol)
   Genes: GAH_RS03890 or sdhC [GAH_RS03875] or (GAH_RS03890 and GAH_RS03885)
Subsystem: aerobic respiration I (cytochrome c)

1. trans-2-hexenoyl-CoA  reductase (NAD+), EC 1.3.1.44
   NADH + H+ + (2E)-Hexenoyl-CoA → NAD + Hexanoyl-CoA  (cytosol)
   Genes: GAH_RS03115 and GAH_RS06585
Subsystem: pyruvate fermentation to hexanol (engineered)

1. acyl-coenzyme A ligase, EC 6.2.1.3
   ATP + CoA + ocdca ⇌ PPi + AMP + H+ + strcoa  (cytosol)
   Genes: GAH_RS08755 and GAH_RS10140 and GAH_RS02090 and GAH_RS03085 and GAH_RS05495
2. acyl-coenzyme A ligase, EC 6.2.1.3
   ATP + CoA + Myristic acid → PPi + AMP + H+ + Myristoyl-CoA  (cytosol)
   Genes: GAH_RS08755 and GAH_RS10140 and GAH_RS02090 and GAH_RS03085 and GAH_RS05495
Subsystem: long-chain fatty acid activation

1. 2-oxoglutarate synthase (rev), EC 1.2.7.3
   CO2 + H+ + Succinyl-CoA + Reducedferredoxin ⇌ CoA + 2-Oxoglutarate + Oxidizedferredoxin  (cytosol)
   Genes: GAH_RS09950 or GAH_RS09945
Subsystem: Central Metabolism

1. Succinate:(acceptor) oxidoreductase, EC 1.3.99.1
   Fumarate + FADH2 → FAD + Succinate + H+  (cytosol)
   Genes: sdhC [GAH_RS03875] or (GAH_RS03890 and GAH_RS03885)
Subsystem: Carbon fixation pathways in prokaryotes

1. potassium transport out via proton antiport, EC 2.A.37.-.-
   H+ [extracellular space] + K+ [cytosol] ⇌ H+ [cytosol] + K+ [extracellular space]
   Genes: GAH_RS04240 or trkA [GAH_RS04245]
Subsystem: Channel-type facilitator

1. AMID5, EC 3.5.1.4
   H2O + Acrylamide → NH3 + Acrylate  (cytosol)
   Genes: GAH_RS02890
Subsystem: Styrene degradation

1. adenylate kinase (Inorganic triphosphate)
   AMP + Triphosphate ⇌ ADP + PPi  (cytosol)
   Genes: GAH_RS06660
Subsystem: Nucleotide Metabolism

1. (S)-dihydroorotate:quinone oxidoreductase, EC 1.3.3.1, 1.3.5.2
   S-Dihydroorotate + Ubiquinone-8 → Orotate + Ubiquinol-8  (cytosol)
   Genes: GAH_RS09910 and GAH_RS09065
Subsystem: superpathway of histidine, purine, and pyrimidine biosynthesis

1. Potassium uptake, EC 1.A.1.-.-
   K+ [extracellular space] ⇌ K+ [cytosol]
   Genes: GAH_RS06970
Subsystem: Transport, Outer Membrane Porin

1. Indole-3-acetamide amidohydrolase, EC 3.5.1.4
   H2O + Indole-3-acetamide → NH3 + Indoleacetate  (cytosol)
   Genes: GAH_RS02890
Subsystem: Tryptophan metabolism

1. fatty-acid--CoA ligase (octadecenoate)
   ATP + CoA + octadecenoate → PPi + AMP + Octadecenoyl-CoA  (cytosol)
   Genes: GAH_RS08755 and GAH_RS10140 and GAH_RS02090 and GAH_RS03085 and GAH_RS05495
Subsystem: Fatty acid activation

1. glycinamide ribonucleotide transformylase, EC 2.1.2.-
   ATP + Formate + GAR → ADP + Phosphate + H+ + N-Formyl-GAR  (cytosol)
Subsystem: superpathway of purine nucleotides de novo biosynthesis II

1. heptosyltransferase I (LPS core synthesis), EC 2.4.-.-
   3 H+ + kdo2-lipid a + ADP-L-glycero-D-manno-heptose → ADP + heptosyl-kdo2-lipidA  (cytosol)
2. heptosyltransferase II (LPS core synthesis), EC 2.-.-.-
   ADP-L-glycero-D-manno-heptose + heptosyl-kdo2-lipidA → ADP + heptosyl-heptosyl-kdo2-lipidA  (cytosol)
Subsystem: Lipid A-core biosynthesis (E. coli K-12)

1. rxn07760, EC 1.13.12.-
   H2O + NADP + Formaldehyde + XAN → NADPH + O2 + H+ + 1-Methylxanthine  (cytosol)
2. rxn07766, EC 1.13.12.-
   H2O + NADP + Formaldehyde + 1-Methylxanthine → NADPH + O2 + H+ + Theophylline  (cytosol)
Subsystem: Caffeine metabolism

1. stearoyl-CoA desaturase (n-C18:0CoA -> n-C18:1CoA)
   2 H2O + NADP + Octadecenoyl-CoA → NADPH + O2 + 2 H+ + strcoa  (cytosol)
Subsystem: Fatty Acid Metabolism

1. D-fructose-6-phosphate D-erythrose-4-phosphate-lyase (adding phosphate; acetyl-phosphate-forming), EC 4.1.2.22
   Phosphate + D-fructose-6-phosphate → H2O + Acetylphosphate + D-Erythrose4-phosphate  (cytosol)
Subsystem: Carbon fixation in photosynthetic organisms

1. formaldehyde thf binding
   Formaldehyde + Tetrahydrofolate → H2O + 5-10-Methylenetetrahydrofolate  (cytosol)
Subsystem: formaldehyde assimilation I (serine pathway)

1. stearate-[acyl-carrier-protein] ligase, EC 6.2.1.20
   ATP + ocdca + ACP → PPi + AMP + 2 H+ + Octadecanoyl-ACP  (cytosol)
Subsystem: heptadecane biosynthesis

1. Methanethiol:oxygen oxidoreductase, EC 1.8.3.4
   H2O2 + Formaldehyde + H+ + H2S → H2O + O2 + MTTL  (cytosol)
Subsystem: Sulfur metabolism

1. L-Aspartate-4-semialdehyde hydro-lyase (adding pyruvate and cyclizing), EC 4.2.1.52
   Pyruvate + L-Aspartate4-semialdehyde → 2 H2O + H+ + Dihydrodipicolinate  (cytosol)
Subsystem: L-lysine biosynthesis I

1. D-AlanineD-Alanine ligase (ADP-forming), EC 6.3.2.4
   ATP + 2 D-Alanine → ADP + Phosphate + H+ + Ala-Ala  (cytosol)
Subsystem: D-Alanine metabolism

1. Fatty acid biosynthesis (n-C18:0)
   8 H2O + 16 NADP + 7 CO2 + 7 ACP + Octadecanoyl-ACP → 16 NADPH + 15 H+ + Acetoacetyl-ACP + 7 Malonyl-acyl-carrierprotein-  (cytosol)
Subsystem: Fatty acid synthesis

1. O-acetyl-L-homoserine:methanethiol 3-amino-3-carboxypropyltransferase, EC 2.5.1.49, 4.2.99.10
   MTTL + O-Acetyl-L-homoserine → Acetate + L-Methionine + H+  (cytosol)
Subsystem: S-methyl-5-thio-alpha-D-ribose 1-phosphate degradation II

1. trans-hexaprenyltranstransferase, EC 2.5.1.-, 2.5.1.30
   Isopentenyldiphosphate + all-trans-Hexaprenyl diphosphate → PPi + H+ + all-trans-Heptaprenyl diphosphate  (cytosol)
Subsystem: Teichoic acid biosynthesis

1. acyl-CoA:sn-glycerol-3-phosphate 1-O-acyltransferase, EC 2.3.1.15
   Glycerol-3-phosphate + strcoa → CoA + 1-octadecanoyl-sn-glycerol 3-phosphate  (cytosol)
Subsystem: superpathway of phospholipid biosynthesis I (bacteria)

1. D-arabinose-5-phosphate aldose-ketose-isomerase, EC 5.3.1.13
   D-Ribulose5-phosphate → D-Arabinose5-phosphate  (cytosol)
Subsystem: superpathway of (Kdo)2-lipid A biosynthesis

1. diaminopimelate dehydrogenase
   NADPH + NH3 + 2 H+ + tetrahydrodipicolinate → NADP + meso-2,6-Diaminopimelate  (cytosol)
Subsystem: Threonine and Lysine Metabolism

1. 3-hydroxy-myristoyl-ACP synthesis
   NADPH + Dodecanoyl-ACP + Malonyl-acyl-carrierprotein- → NADP + CO2 + HMA + ACP  (cytosol)
Subsystem: Membrane Lipid Metabolism

1. 4-Hydroxybenzaldehyde:NADP+ oxidoreductase, EC 1.2.1.7
   H2O + NADP + p-Hydroxybenzaldehyde → NADPH + 2 H+ + 4-Hydroxybenzoate  (cytosol)
Subsystem: Toluene degradation